Transport, periplasmatic in Aliivibrio fischeri MJ11 (part 1 of 2)
Subsystem of AGORA2 Aliivibrio fischeri MJ11, a genome-scale metabolic model of Aliivibrio fischeri MJ11, version 2.01. It holds 249 reactions.

- 1,5-Diaminopentane [extracellular space] <-> 1,5-Diaminopentane [periplasm]. 1,5-Diaminopentane diffusion extracellular to periplasm, no gene assigned.
- 1,5-Diaminopentane [cytosol] + H+ [periplasm] + L-lysine [periplasm] <-> 1,5-Diaminopentane [periplasm] + H+ [cytosol] + L-lysine [cytosol]. Lysine/Cadaverine antiporter, periplasmatic, no gene assigned.
- H+ [periplasm] + L-lysine [cytosol] <-> H+ [cytosol] + L-lysine [periplasm]. L-lysine transport out via proton antiport reversible, periplasmatic, no gene assigned.
- L-lysine [extracellular space] <-> L-lysine [periplasm]. L-lysine diffusion extracellular to periplasm, no gene assigned.
- ATP [cytosol] + H2O [cytosol] + L-lysine [periplasm] -> ADP [cytosol] + H+ [cytosol] + L-lysine [cytosol] + phosphate [cytosol]. L-lysine transport via ABC system, periplasmatic (EC 3.6.3.21), no gene assigned.
- meso-2,6-Diaminoheptanedioate [extracellular space] <-> meso-2,6-Diaminoheptanedioate [periplasm]. meso-2,6-Diaminoheptanedioate diffusion extracellular to periplasm, no gene assigned.
- meso-2,6-Diaminoheptanedioate [periplasm] + H+ [periplasm] <-> meso-2,6-Diaminoheptanedioate [cytosol] + H+ [cytosol]. meso-2,6-Diaminoheptanedioate transport via proton symport, reversible, periplasmatic, no gene assigned.
- Acetaldehyde [extracellular space] <-> Acetaldehyde [periplasm]. acetaldehyde diffusion extracellular to periplasm, no gene assigned.
- Acetaldehyde [periplasm] <-> Acetaldehyde [cytosol]. Acetaldehyde Reversible Transport, periplasmatic, no gene assigned.
- N-acetyl-D-glucosamine [extracellular space] <-> N-acetyl-D-glucosamine [periplasm]. N-acetyl-D-glucosamine diffusion extracellular to periplasm, no gene assigned.
- N-acetyl-D-glucosamine [periplasm] + Phosphoenolpyruvate [cytosol] -> N-acetyl-D-glucosamine 6-phosphate(2-) [cytosol] + Pyruvate [cytosol]. N-Acetyl-D-glucosamine transport via PEP:Pyr PTS, periplasmatic, no gene assigned.
- Acetate [extracellular space] <-> Acetate [periplasm]. acetate diffusion extracellular to periplasm, no gene assigned.
- Acetate [periplasm] <-> Acetate [cytosol]. acetate transporter, periplasmatic, no gene assigned.
- L-alanyl-L-aspartate [extracellular space] <-> L-alanyl-L-aspartate [periplasm]. L-alanyl-L-aspartate diffusion extracellular to periplasm, no gene assigned.
- L-alanyl-L-aspartate [periplasm] + ATP [cytosol] + H2O [cytosol] -> ADP [cytosol] + L-alanyl-L-aspartate [cytosol] + H+ [cytosol] + phosphate [cytosol]. L-alanyl-L-aspartate transport via ABC system, periplasmatic, no gene assigned.
- L-alanyl-L-glutamine [extracellular space] <-> L-alanyl-L-glutamine [periplasm]. L-alanyl-L-glutamine diffusion extracellular to periplasm, no gene assigned.
- L-alanyl-L-glutamine [periplasm] + ATP [cytosol] + H2O [cytosol] -> ADP [cytosol] + L-alanyl-L-glutamine [cytosol] + H+ [cytosol] + phosphate [cytosol]. L-alanyl-L-glutamine transport via ABC system, periplasmatic, no gene assigned.
- L-alanyl-L-glutamate [extracellular space] <-> L-alanyl-L-glutamate [periplasm]. L-alanyl-L-glutamate diffusion extracellular to periplasm, no gene assigned.
- L-alanyl-L-glutamate [periplasm] + ATP [cytosol] + H2O [cytosol] -> ADP [cytosol] + L-alanyl-L-glutamate [cytosol] + H+ [cytosol] + phosphate [cytosol]. L-alanyl-L-glutamate transport via ABC system, periplasmatic, no gene assigned.
- L-alanylglycine [extracellular space] <-> L-alanylglycine [periplasm]. L-alanylglycine diffusion extracellular to periplasm, no gene assigned.
- L-alanylglycine [periplasm] + ATP [cytosol] + H2O [cytosol] -> ADP [cytosol] + L-alanylglycine [cytosol] + H+ [cytosol] + phosphate [cytosol]. L-alanylglycine transport via ABC system, periplasmatic, no gene assigned.
- L-alanyl-L-histidine [extracellular space] <-> L-alanyl-L-histidine [periplasm]. L-alanyl-L-histidine diffusion extracellular to periplasm, no gene assigned.
- L-alanyl-L-histidine [periplasm] + ATP [cytosol] + H2O [cytosol] -> ADP [cytosol] + L-alanyl-L-histidine [cytosol] + H+ [cytosol] + phosphate [cytosol]. L-alanyl-L-histidine transport via ABC system, periplasmatic, no gene assigned.
- L-alanyl-L-leucine [extracellular space] <-> L-alanyl-L-leucine [periplasm]. L-alanyl-L-leucine diffusion extracellular to periplasm, no gene assigned.
- L-alanyl-L-leucine [periplasm] + ATP [cytosol] + H2O [cytosol] -> ADP [cytosol] + L-alanyl-L-leucine [cytosol] + H+ [cytosol] + phosphate [cytosol]. L-alanyl-L-leucine transport via ABC system, periplasmatic, no gene assigned.
- L-alanyl-L-threonine [extracellular space] <-> L-alanyl-L-threonine [periplasm]. L-alanyl-L-threonine diffusion extracellular to periplasm, no gene assigned.
- L-alanyl-L-threonine [periplasm] + ATP [cytosol] + H2O [cytosol] -> ADP [cytosol] + L-alanyl-L-threonine [cytosol] + H+ [cytosol] + phosphate [cytosol]. L-alanyl-L-threonine transport via ABC system, periplasmatic, no gene assigned.
- Arbutin [extracellular space] <-> Arbutin [periplasm]. Arbutin diffusion extracellular to periplasm, no gene assigned.
- Arbutin [periplasm] + Phosphoenolpyruvate [cytosol] -> Arbutin 6-phosphate [cytosol] + Pyruvate [cytosol]. arbutin transport via PEP:Pyr PTS, periplasmatic, no gene assigned.
- L-arginine [extracellular space] <-> L-arginine [periplasm]. L-arginine diffusion extracellular to periplasm, no gene assigned.
- L-arginine [periplasm] + Ornithine [cytosol] <-> L-arginine [cytosol] + Ornithine [periplasm]. Y+Lat2 Utilized Transport, periplasmatic, no gene assigned.
- ATP [cytosol] + H2O [cytosol] + Ornithine [periplasm] -> ADP [cytosol] + H+ [cytosol] + Ornithine [cytosol] + phosphate [cytosol]. ornithine transport via ABC system, periplasmatic (EC 3.6.3.21), no gene assigned.
- Ornithine [cytosol] + Putrescine [periplasm] <-> Ornithine [periplasm] + Putrescine [cytosol]. putrescine/ornithine antiporter, periplasmatic, no gene assigned.
- Ornithine [extracellular space] <-> Ornithine [periplasm]. Ornithine diffusion extracellular to periplasm, no gene assigned.
- chenodeoxycholate [extracellular space] <-> chenodeoxycholate [periplasm]. chenodeoxycholate diffusion extracellular to periplasm, no gene assigned.
- calcium(2+) [extracellular space] <-> calcium(2+) [periplasm]. calcium(2+) diffusion extracellular to periplasm (EC 3.6.3.8), no gene assigned.
- calcium(2+) [periplasm] + H+ [cytosol] -> calcium(2+) [cytosol] + H+ [periplasm]. Calcium transport via proton antiport, irreversible, periplasmatic, no gene assigned.
- Cob(I)alamin [extracellular space] <-> Cob(I)alamin [periplasm]. Cob(I)alamin diffusion extracellular to periplasm, no gene assigned.
- ATP [cytosol] + Cob(I)alamin [periplasm] + H2O [cytosol] -> ADP [cytosol] + Cob(I)alamin [cytosol] + H+ [cytosol] + phosphate [cytosol]. Cob(1)alamin transport via ABC system, periplasmatic (EC 3.6.3.33), no gene assigned.
- ATP [cytosol] + Cadmium [cytosol] + H2O [cytosol] -> ADP [cytosol] + Cadmium [periplasm] + H+ [cytosol] + phosphate [cytosol]. cadmium transport out via ABC system, periplasmatic, no gene assigned.
- Cadmium [extracellular space] <-> Cadmium [periplasm]. Cadmium diffusion extracellular to periplasm, no gene assigned.
- cellobiose [extracellular space] <-> cellobiose [periplasm]. cellobiose diffusion extracellular to periplasm, no gene assigned.
- cellobiose [periplasm] + Phosphoenolpyruvate [cytosol] -> 6-Phospho-beta-D-glucosyl-(1,4)-D-glucose [cytosol] + Pyruvate [cytosol]. cellobiose transport via PEPPyr PTS, periplasmatic, no gene assigned.
- L-cysteinylglycine [extracellular space] <-> L-cysteinylglycine [periplasm]. L-cysteinylglycine diffusion extracellular to periplasm, no gene assigned.
- ATP [cytosol] + L-cysteinylglycine [periplasm] + H2O [cytosol] -> ADP [cytosol] + L-cysteinylglycine [cytosol] + H+ [cytosol] + phosphate [cytosol]. L-cysteinylglycine transport via ABC system, periplasmatic, no gene assigned.
- Cholate [extracellular space] <-> Cholate [periplasm]. Cholate diffusion extracellular to periplasm, no gene assigned.
- Choline [extracellular space] <-> Choline [periplasm]. Choline diffusion extracellular to periplasm, no gene assigned.
- Choline [periplasm] + H+ [periplasm] <-> Choline [cytosol] + H+ [cytosol]. choline transport via proton symport, reversible, periplasmatic, no gene assigned.
- Chloride [extracellular space] <-> Chloride [periplasm]. Chloride diffusion extracellular to periplasm, no gene assigned.
- Chloride [periplasm] <-> Chloride [cytosol]. Major Facilitator(MFS) TCDB:2.A.1.14.6, periplasmatic, no gene assigned.
- CO2 [extracellular space] <-> CO2 [periplasm]. carbon dioxide diffusion extracellular to periplasm, no gene assigned.
- CO2 [periplasm] <-> CO2 [cytosol]. CO2 Transporter via Diffusion, periplasmatic, no gene assigned.
- Co2+ [extracellular space] <-> Co2+ [periplasm]. Co2+ diffusion extracellular to periplasm, no gene assigned.
- Co2+ [cytosol] <-> Co2+ [periplasm]. cobalt transport in/out via permease (no H+), periplasmatic, no gene assigned.
- cytosine [extracellular space] <-> cytosine [periplasm]. cytosine diffusion extracellular to periplasm, no gene assigned.
- cytosine [periplasm] + H+ [periplasm] -> cytosine [cytosol] + H+ [cytosol]. cytosine transport in via proton symport, periplasmatic, no gene assigned.
- Cu2+ [extracellular space] <-> Cu2+ [periplasm]. Cu2+ diffusion extracellular to periplasm, no gene assigned.
- ATP [cytosol] + Cu2+ [periplasm] + H2O [cytosol] -> ADP [cytosol] + Cu2+ [cytosol] + H+ [cytosol] + phosphate [cytosol]. Copper transport via ABC system, periplasmatic, no gene assigned.
- ATP [cytosol] + Cu2+ [cytosol] + H2O [cytosol] -> ADP [cytosol] + Cu2+ [periplasm] + H+ [cytosol] + phosphate [cytosol]. Copper export via ATPase, periplasmatic, no gene assigned.
- glycochenodeoxycholate [extracellular space] <-> glycochenodeoxycholate [periplasm]. glycochenodeoxycholate diffusion extracellular to periplasm, no gene assigned.
- 2-deoxy-D-ribose [extracellular space] <-> 2-deoxy-D-ribose [periplasm]. 2-deoxy-D-ribose diffusion extracellular to periplasm, no gene assigned.
- ATP [cytosol] + 2-deoxy-D-ribose [periplasm] + H2O [cytosol] -> ADP [cytosol] + 2-deoxy-D-ribose [cytosol] + H+ [cytosol] + phosphate [cytosol]. Deoxyribose transport via ABC system, periplasmatic, no gene assigned.
- Ethanol [extracellular space] <-> Ethanol [periplasm]. ethanol diffusion extracellular to periplasm, no gene assigned.
- Ethanol [periplasm] + H+ [periplasm] <-> Ethanol [cytosol] + H+ [cytosol]. ethanol reversible transport via proton symport, periplasmatic, no gene assigned.
- Fe2+ [extracellular space] <-> Fe2+ [periplasm]. Fe2+ diffusion extracellular to periplasm, no gene assigned.
- ATP [cytosol] + Fe2+ [periplasm] + H2O [cytosol] -> ADP [cytosol] + Fe2+ [cytosol] + H+ [cytosol] + phosphate [cytosol]. iron (II) transport via ABC system, periplasmatic, no gene assigned.
- Fe3+ [extracellular space] <-> Fe3+ [periplasm]. Fe3+ diffusion extracellular to periplasm, no gene assigned.
- ATP [cytosol] + Fe3+ [periplasm] + H2O [cytosol] -> ADP [cytosol] + Fe3+ [cytosol] + H+ [cytosol] + phosphate [cytosol]. iron (III) transport via ABC system, periplasmatic (EC 3.6.3.30), no gene assigned.
- Ferrichrome [extracellular space] <-> Ferrichrome [periplasm]. Ferrichrome diffusion extracellular to periplasm, no gene assigned.
- ATP [cytosol] + Ferrichrome [periplasm] + H2O [cytosol] -> ADP [cytosol] + Ferrichrome [cytosol] + H+ [cytosol] + phosphate [cytosol]. Ferrichrome transport via ABC module, periplasmatic (EC 3.6.3.34), no gene assigned.
- Folate [extracellular space] <-> Folate [periplasm]. Folate diffusion extracellular to periplasm, no gene assigned.
- Folate [periplasm] + H+ [periplasm] <-> Folate [cytosol] + H+ [cytosol]. FOLt, periplasmatic, no gene assigned.
- Formate [extracellular space] <-> Formate [periplasm]. Formate diffusion extracellular to periplasm, no gene assigned.
- Formate [periplasm] + H+ [periplasm] <-> Formate [cytosol] + H+ [cytosol]. formate transport in via proton symport, periplasmatic, no gene assigned.
- D-Fructose [extracellular space] <-> D-Fructose [periplasm]. D-Fructose diffusion extracellular to periplasm, no gene assigned.
- D-Fructose [periplasm] + Phosphoenolpyruvate [cytosol] -> D-Fructose 1-phosphate [cytosol] + Pyruvate [cytosol]. D-fructose transport via PEP:Pyr PTS, periplasmatic, no gene assigned.
- L-Fucose 1-phosphate [extracellular space] <-> L-Fucose 1-phosphate [periplasm]. L-Fucose 1-phosphate diffusion extracellular to periplasm, no gene assigned.
- L-Fucose 1-phosphate [periplasm] + 2 phosphate [cytosol] <-> L-Fucose 1-phosphate [cytosol] + 2 phosphate [periplasm]. Fucose 1-phosphate transport via phosphate antiport, periplasmatic, no gene assigned.
- Fumarate [extracellular space] <-> Fumarate [periplasm]. Fumarate diffusion extracellular to periplasm, no gene assigned.
- Fumarate [periplasm] + H+ [periplasm] <-> Fumarate [cytosol] + H+ [cytosol]. fumarate reversible transport via symport, periplasmatic, no gene assigned.
- D-Glucose 6-phosphate [extracellular space] <-> D-Glucose 6-phosphate [periplasm]. D-Glucose 6-phosphate diffusion extracellular to periplasm, no gene assigned.
- D-Glucose 6-phosphate [periplasm] + 2 phosphate [cytosol] -> D-Glucose 6-phosphate [cytosol] + 2 phosphate [periplasm]. Glucose-6-phosphate transport via phosphate antiport, periplasmatic, no gene assigned.
- galactitol [extracellular space] <-> galactitol [periplasm]. galactitol diffusion extracellular to periplasm, no gene assigned.
- galactitol [periplasm] + Phosphoenolpyruvate [cytosol] -> Galactitol 1-phosphate [cytosol] + Pyruvate [cytosol]. Galactitol transport via PEP:Pyr PTS, periplasmatic, no gene assigned.
- D-Galactose [extracellular space] <-> D-Galactose [periplasm]. D-Galactose diffusion extracellular to periplasm, no gene assigned.
- ATP [cytosol] + D-Galactose [periplasm] + H2O [cytosol] -> ADP [cytosol] + D-Galactose [cytosol] + H+ [cytosol] + phosphate [cytosol]. D-galactose transport via ABC system, periplasmatic (EC 3.6.3.17), no gene assigned.
- D-Glucosamine [extracellular space] <-> D-Glucosamine [periplasm]. D-Glucosamine diffusion extracellular to periplasm, no gene assigned.
- D-Glucosamine [periplasm] + Phosphoenolpyruvate [cytosol] -> D-Glucosamine 6-phosphate [cytosol] + Pyruvate [cytosol]. D-glucosamine transport via PEP:Pyr PTS, periplasmatic, no gene assigned.
- glycocholate [extracellular space] <-> glycocholate [periplasm]. Glycocholate diffusion extracellular to periplasm, no gene assigned.
- D-glucose [extracellular space] <-> D-glucose [periplasm]. D-glucose diffusion extracellular to periplasm, no gene assigned.
- ATP [cytosol] + D-glucose [periplasm] + H2O [cytosol] -> ADP [cytosol] + D-glucose [cytosol] + H+ [cytosol] + phosphate [cytosol]. D-glucose transport via ABC system, periplasmatic (EC 3.6.3.17), no gene assigned.
- D-glucose [periplasm] + Phosphoenolpyruvate [cytosol] -> D-Glucose 6-phosphate [cytosol] + Pyruvate [cytosol]. D-glucose transport via PEP:Pyr PTS, periplasmatic, no gene assigned.
- L-glutamate [extracellular space] <-> L-glutamate [periplasm]. L-glutamate diffusion extracellular to periplasm, no gene assigned.
- L-glutamate [periplasm] + Sodium [periplasm] <-> L-glutamate [cytosol] + Sodium [cytosol]. Na+/glutamate symport (reversible), periplasmatic, no gene assigned.
- Glycyl-L-asparagine [extracellular space] <-> Glycyl-L-asparagine [periplasm]. Glycyl-L-asparagine diffusion extracellular to periplasm, no gene assigned.
- ATP [cytosol] + Glycyl-L-asparagine [periplasm] + H2O [cytosol] -> ADP [cytosol] + Glycyl-L-asparagine [cytosol] + H+ [cytosol] + phosphate [cytosol]. Glycyl-L-asparagine transport via ABC system, periplasmatic, no gene assigned.
- Glycyl-L-aspartate [extracellular space] <-> Glycyl-L-aspartate [periplasm]. Glycyl-L-aspartate diffusion extracellular to periplasm, no gene assigned.
- ATP [cytosol] + Glycyl-L-aspartate [periplasm] + H2O [cytosol] -> ADP [cytosol] + Glycyl-L-aspartate [cytosol] + H+ [cytosol] + phosphate [cytosol]. Glycyl-L-aspartate transport via ABC system, periplasmatic, no gene assigned.
- glycine betaine [extracellular space] <-> glycine betaine [periplasm]. glycine betaine diffusion extracellular to periplasm, no gene assigned.
- ATP [cytosol] + glycine betaine [periplasm] + H2O [cytosol] -> ADP [cytosol] + glycine betaine [cytosol] + H+ [cytosol] + phosphate [cytosol]. Glycine betaine transport via ABC system, periplasmatic, no gene assigned.
- glycine betaine [periplasm] + H+ [periplasm] <-> glycine betaine [cytosol] + H+ [cytosol]. Glycine betaine transport via proton symport, reversible, periplasmatic, no gene assigned.
- Glycerol 3-phosphate [extracellular space] <-> Glycerol 3-phosphate [periplasm]. Glycerol 3-phosphate diffusion extracellular to periplasm, no gene assigned.
- Glycerol 3-phosphate [periplasm] + H+ [periplasm] -> Glycerol 3-phosphate [cytosol] + H+ [cytosol]. glycerol-3-phosphate transport in via proton symport irreversible, periplasmatic, no gene assigned.
- Gly-Cys [extracellular space] <-> Gly-Cys [periplasm]. Gly-Cys diffusion extracellular to periplasm, no gene assigned.
- ATP [cytosol] + Gly-Cys [periplasm] + H2O [cytosol] -> ADP [cytosol] + Gly-Cys [cytosol] + H+ [cytosol] + phosphate [cytosol]. Gly-Cys ABC transporter, periplasmatic, no gene assigned.
- Glycerol [extracellular space] <-> Glycerol [periplasm]. Glycerol diffusion extracellular to periplasm, no gene assigned.
- Glycerol [cytosol] <-> Glycerol [periplasm]. Glycerol Transport via Channel, periplasmatic, no gene assigned.
- Glycyl-L-glutamine [extracellular space] <-> Glycyl-L-glutamine [periplasm]. Glycyl-L-glutamine diffusion extracellular to periplasm, no gene assigned.
- ATP [cytosol] + Glycyl-L-glutamine [periplasm] + H2O [cytosol] -> ADP [cytosol] + Glycyl-L-glutamine [cytosol] + H+ [cytosol] + phosphate [cytosol]. Glycyl-L-glutamine transport via ABC system, periplasmatic, no gene assigned.
- Glycyl-L-glutamate [extracellular space] <-> Glycyl-L-glutamate [periplasm]. Glycyl-L-glutamate diffusion extracellular to periplasm, no gene assigned.
- ATP [cytosol] + Glycyl-L-glutamate [periplasm] + H2O [cytosol] -> ADP [cytosol] + Glycyl-L-glutamate [cytosol] + H+ [cytosol] + phosphate [cytosol]. Glycyl-L-glutamate transport via ABC system, periplasmatic, no gene assigned.
- Glycylleucine [extracellular space] <-> Glycylleucine [periplasm]. Glycylleucine diffusion extracellular to periplasm, no gene assigned.
- Glycylleucine [periplasm] + H+ [periplasm] -> Glycylleucine [cytosol] + H+ [cytosol]. Transport of Glycylleucine by the Apical Pept1 Amino Acid Transporters, periplasmatic, no gene assigned.
- Glycyl-L-methionine [extracellular space] <-> Glycyl-L-methionine [periplasm]. Glycyl-L-methionine diffusion extracellular to periplasm, no gene assigned.
- ATP [cytosol] + Glycyl-L-methionine [periplasm] + H2O [cytosol] -> ADP [cytosol] + Glycyl-L-methionine [cytosol] + H+ [cytosol] + phosphate [cytosol]. Glycyl-L-methionine transport via ABC system, periplasmatic, no gene assigned.
- Glycylphenylalanine [extracellular space] <-> Glycylphenylalanine [periplasm]. Glycylphenylalanine diffusion extracellular to periplasm, no gene assigned.
- ATP [cytosol] + Glycylphenylalanine [periplasm] + H2O [cytosol] -> ADP [cytosol] + Glycylphenylalanine [cytosol] + H+ [cytosol] + phosphate [cytosol]. Glycyl-L-phenylalanine transport via ABC system, periplasmatic, no gene assigned.
- Glycylproline [extracellular space] <-> Glycylproline [periplasm]. Glycylproline diffusion extracellular to periplasm, no gene assigned.
- ATP [cytosol] + Glycylproline [periplasm] + H2O [cytosol] -> ADP [cytosol] + Glycylproline [cytosol] + H+ [cytosol] + phosphate [cytosol]. Glycyl-L-proline transport via ABC system, periplasmatic, no gene assigned.
- Glycyl-L-tyrosine [extracellular space] <-> Glycyl-L-tyrosine [periplasm]. Glycyl-L-tyrosine diffusion extracellular to periplasm, no gene assigned.
- ATP [cytosol] + Glycyl-L-tyrosine [periplasm] + H2O [cytosol] -> ADP [cytosol] + Glycyl-L-tyrosine [cytosol] + H+ [cytosol] + phosphate [cytosol]. Glycyl-L-tyrosine transport via ABC system, periplasmatic, no gene assigned.